A pathway in Rattus norvegicus.

Interactions (the order is not curated; it follows the arrows of the diagram):
1. Rapgef3 -| Nek7
2. Nek7 stimulates Nlrp3
3. Nlrp3 stimulates Il1b
4. Il1b stimulates Retinal inflammation
5. Retinal inflammation stimulates Diabetic retinopathy
6. PKA -| Nek7

Also drawn, without a connecting line: PKA type I (PRKACA:Prkacb:Prkar1a:Prkar1b complex); PKA type II (Prkar1b:PRKACA:Prkacb:Prkar2a complex)

Genes and proteins (9): Nek7, Rapgef3, Prkaca, Prkacb, Prkar1a, Nlrp3, Il1b, Prkar1b, Prkar2a

This is the pathway: EPAC1 and PKA reduction of retinal inflammation
Rattus norvegicus pathway, WikiPathways WP5440
This pathway was inferred from Homo sapiens pathway WP5440.gpml (WP5440_r141591) with a 83.0% conversion rate.
Classified as: protein kinase A (PKA) signaling pathway; diabetic retinopathy

Liu et al. (2022) note: "PKA and Epac1 regulated Nek7/NLRP3 signaling proteins. The schematic depicts the signaling pathway of PKA and Epac1 inhibition of Nek7 and NLRP3 signaling proteins to reduce retinal inflammation."

This pathway diagram was derived from https://pfocr.wikipathways.org/figures/PMC8762717__iovs-63-1-14-f009.html.

Diagram labels: Legend; PKA; Mainly in cytosol; Mainly bound to membranes and microtubules
References:
- Liu L et al. (2022) PKA and Epac1 Reduce Nek7 to Block the NLRP3 Inflammasome Proteins in the Retinal Vasculature. Invest Ophthalmol Vis Sci. PMID 35006270